Organism: Punica granatum
Source: MapMan bin assignment (PLAZA 5.0)

QE/qZ-type (5):
PGR142G1608, PGR042G4000, PGR111G0047, PGR004G0880, PGR004G0868

QH-type antenna (3):
PGR031G1507, PGR102G2275, PGR031G3792

MapMan bin: Photosynthesis > photophosphorylation > photosystem II > photosynthetic acclimation > non-photochemical quenching (NPQ)
Identifier: 1.1.1.5.3
Parent bin: Photosynthesis > photophosphorylation > photosystem II > photosynthetic acclimation
Child terms with annotated genes: Photosynthesis > photophosphorylation > photosystem II > photosynthetic acclimation > non-photochemical quenching (NPQ) > qE/qZ-type quenching (5); Photosynthesis > photophosphorylation > photosystem II > photosynthetic acclimation > non-photochemical quenching (NPQ) > qH-type antenna quenching (3)
